Pathway: Mismatch repair - Dendrobium catenatum
KEGG pathway dct03430
Organism: Dendrobium catenatum (Eukaryotes > Plants > Monocots > Orchid family)
Genes are placed on KEGG's reference pathway by orthology. The organism may not use every step.
Class: Genetic Information Processing > Replication and repair

DNA mismatch repair (MMR) is a highly conserved biological pathway that plays a key role in maintaining genomic stability. MMR corrects DNA mismatches generated during DNA replication, thereby preventing mutations from becoming permanent in dividing cells. MMR also suppresses homologous recombination and was recently shown to play a role in DNA damage signaling. Defects in MMR are associated with genome-wide instability, predisposition to certain types of cancer including HNPCC, resistance to certain chemotherapeutic agents, and abnormalities in meiosis and sterility in mammalian systems. The Escherichia coli MMR pathway has been extensively studied and is well characterized. In E. coli, the mismatch-activated MutS-MutL-ATP complex licenses MutH to incise the nearest unmethylated GATC sequence. UvrD and an exonuclease generate a gap. This gap is filled by pol III and DNA ligase. The GATC sites are then methylated by Dam. Several human MMR proteins have been identified based on their homology to E. coli MMR proteins. These include human homologs of MutS and MutL. Although E. coli MutS and MutL proteins are homodimers, human MutS and MutL homologs are heterodimers. The role of hemimethylated dGATC sites as a signal for strand discrimination is not conserved from E. coli to human. Human MMR is presumed to be nick-directed in vivo, and is thought to discriminate daughter and template strands using a strand-specific nick.

Genes
* 110095353: uncharacterized protein LOC110095353 isoform X1 [K07456]
* 110110050: single-stranded DNA-binding protein, mitochondrial [K03111]
* 110102763: DNA mismatch repair protein PMS1 isoform X1 [K10858]
* 110097545: DNA mismatch repair protein MLH1 isoform X1 [K08734]
* 110108313: DNA mismatch repair protein MSH6-like [K08737]
* 110107080: DNA mismatch repair protein MSH7 [K08737]
* 110093633: DNA mismatch repair protein MSH2 isoform X1 [K08735]
* 110099820: DNA mismatch repair protein MSH3 isoform X1 [K08736]
* 110111259: DNA mismatch repair protein MLH3 isoform X1 [K08739]
* 110108173: replication factor C subunit 1 [K10754]
* 110110673: LOW QUALITY PROTEIN: replication factor C subunit 2-like [K10755]
* 110093745: replication factor C subunit 2 [K10755]
* 110092734: replication factor C subunit 2-like [K10755]
* 110094297: replication factor C subunit 3 [K10756]
* 110099406: replication factor C subunit 3 [K10756]
* 110105895: proliferating cell nuclear antigen-like [K04802]
* 110114155: proliferating cell nuclear antigen-like [K04802]
* 110115887: proliferating cell nuclear antigen [K04802]
* 110098820: exonuclease 1 [K10746; EC 3.1.-.-]
* 110092559: replication protein A 70 kDa DNA-binding subunit A [K07466]
* 110105461: replication protein A 70 kDa DNA-binding subunit A [K07466]
* 110112593: replication protein A 70 kDa DNA-binding subunit B [K07466]
* 110098092: replication protein A 32 kDa subunit B [K10739]
* 110110138: replication protein A 32 kDa subunit A isoform X1 [K10739]
* 110100181: replication protein A 14 kDa subunit [K10740]
* 110095356: DNA polymerase delta catalytic subunit [K02327; EC 2.7.7.7]
* 110105872: DNA polymerase delta small subunit [K02328]
* 110097470: DNA polymerase delta small subunit-like [K02328]
* 110092892: DNA polymerase delta subunit 3 [K03504]
* 110111817: DNA polymerase delta subunit 4-like [K03505]
* 110111850: uncharacterized protein LOC110111850 [K03505]
* 110096460: uncharacterized protein LOC110096460 [K03505]
* 110104314: DNA ligase 1 [K10747; EC 6.5.1.1, 6.5.1.6, 6.5.1.7]
